Riboflavin biosynthesis in [Clostridium] clostridioforme 90A6

Class: Cofactor biosynthesis. Proteins placed by automatic annotation (unreviewed entries).

Sub-pathway: 2-hydroxy-3-oxobutyl phosphate from D-ribulose 5-phosphate
Step 1 of 1: 3,4-dihydroxy-2-butanone-4-phosphate synthase (EC 4.1.99.12); GTP cyclohydrolase II (EC 3.5.4.25). Genes: ribBA (HMPREF1083_02224, R0BPL1)
  D-ribulose 5-phosphate = (2S)-2-hydroxy-3-oxobutyl phosphate + formate + H(+) [RHEA:18457]
  GTP + 4 H2O = 2,5-diamino-6-hydroxy-4-(5-phosphoribosylamino)-pyrimidine + formate + 2 phosphate + 3 H(+) [RHEA:23704]

Sub-pathway: 5-amino-6-(D-ribitylamino)uracil from GTP
Step 2 of 4: diaminohydroxyphosphoribosylaminopyrimidine deaminase (EC 3.5.4.26); 5-amino-6-(5-phosphoribosylamino)uracil reductase (EC 1.1.1.193). Genes: HMPREF1083_02226 (R0DAY1)
  2,5-diamino-6-hydroxy-4-(5-phosphoribosylamino)-pyrimidine + H2O + H(+) = 5-amino-6-(5-phospho-D-ribosylamino)uracil + NH4(+) [RHEA:21868]
  5-amino-6-(5-phospho-D-ribitylamino)uracil + NADP(+) = 5-amino-6-(5-phospho-D-ribosylamino)uracil + NADPH + H(+) [RHEA:17845]

Sub-pathway: riboflavin from 2-hydroxy-3-oxobutyl phosphate and 5-amino-6-(D-ribitylamino)uracil
Step 1 of 2: 6,7-dimethyl-8-ribityllumazine synthase (EC 2.5.1.78). Genes: ribH (HMPREF1083_02223, R0D945)
  (2S)-2-hydroxy-3-oxobutyl phosphate + 5-amino-6-(D-ribitylamino)uracil = 6,7-dimethyl-8-(1-D-ribityl)lumazine + phosphate + 2 H2O + H(+) [RHEA:26152]
